Selenocysteinyl-tRNA(Sec) biosynthesis in Phocicoccus schoeneichii

Class: Aminoacyl-tRNA biosynthesis. Proteins placed by automatic annotation (unreviewed entries).

Sub-pathway: L-seryl-tRNA(Sec) from L-serine and tRNA(Sec)
Step 1 of 1: serine--tRNA ligase (EC 6.1.1.11). Genes: serS (JEOSCH030_00670, A0A6V7RAK3)
  tRNA(Ser) + L-serine + ATP = L-seryl-tRNA(Ser) + AMP + diphosphate + H(+) [RHEA:12292]
  tRNA(Sec) + L-serine + ATP = L-seryl-tRNA(Sec) + AMP + diphosphate + H(+) [RHEA:42580]
